DNA damage response > base excision repair (BER)
Solanum tuberosum, MapMan bin assignment (PLAZA 5.0)

Identifier: 14.5
Parent bin: DNA damage response
Child terms with annotated genes: DNA damage response > base excision repair (BER) > formamidopyrimidine-DNA glycosylase (FPG1) (1); DNA damage response > base excision repair (BER) > apurinic/apyrimidinic (AP) endonuclease activities (1); DNA damage response > base excision repair (BER) > bifunctional glycosylase-lyase and endonuclease (NTH) (2); DNA damage response > base excision repair (BER) > oxoguanine DNA glycosylase (OGG1) (1); DNA damage response > base excision repair (BER) > methyladenine-DNA glycosylase (MAG) (1); DNA damage response > base excision repair (BER) > bifunctional DNA glycosylase/lyase (ROS1) (1); DNA damage response > base excision repair (BER) > DNA phosphatase (ZDP) (1); DNA damage response > base excision repair (BER) > DNA repair protein (XRCC1) (1); DNA damage response > base excision repair (BER) > flap structure-specific endonuclease (FEN1) (1); DNA damage response > base excision repair (BER) > uracil repair DNA glycosylase (UNG) (1)

DNA damage response > base excision repair (BER) > formamidopyrimidine-DNA glycosylase (FPG1) (1):
- LOC102584467 (formamidopyrimidine-DNA glycosylase-like)

DNA damage response > base excision repair (BER) > apurinic/apyrimidinic (AP) endonuclease activities (1):
- PGSC0003DMG402012723

DNA damage response > base excision repair (BER) > bifunctional glycosylase-lyase and endonuclease (NTH) (2):
- PGSC0003DMG401006099
- PGSC0003DMG401026906

DNA damage response > base excision repair (BER) > oxoguanine DNA glycosylase (OGG1) (1):
PGSC0003DMG400009246

DNA damage response > base excision repair (BER) > methyladenine-DNA glycosylase (MAG) (1):
- PGSC0003DMG400023706

DNA damage response > base excision repair (BER) > bifunctional DNA glycosylase/lyase (ROS1) (1):
LOC102597039

DNA damage response > base excision repair (BER) > DNA phosphatase (ZDP) (1):
- PGSC0003DMG400007070

DNA damage response > base excision repair (BER) > DNA repair protein (XRCC1) (1):
LOC102582898

DNA damage response > base excision repair (BER) > flap structure-specific endonuclease (FEN1) (1):
- PGSC0003DMG400018278

DNA damage response > base excision repair (BER) > uracil repair DNA glycosylase (UNG) (1):
LOC102588365
